A KEGG organism pathway
Organism: Fervidobacterium islandicum (Prokaryotes > Bacteria > Thermotogota > Fervidobacterium)
Derived from the reference map by orthology, which does not show that the pathway is active here.

Reactions
- Hexanoyl-CoA => trans-Hex-2-enoyl-CoA. Hexanoyl-CoA + FAD <=> trans-Hex-2-enoyl-CoA + FADH2 (R04751, EC 1.3.8.1). Catalysed by butyryl-CoA dehydrogenase: NA23_05750.
- 3-Oxohexanoyl-CoA <=> Butanoyl-CoA + Acetyl-CoA. Acetyl-CoA + Butanoyl-CoA <=> CoA + 3-Oxohexanoyl-CoA (R01177, EC 2.3.1.9). Catalysed by acetyl-CoA C-acetyltransferase: NA23_01200.
- Butanoyl-CoA => Crotonoyl-CoA. Butanoyl-CoA + FAD <=> FADH2 + Crotonoyl-CoA (R01175, EC 1.3.8.1). Catalysed by butyryl-CoA dehydrogenase: NA23_05750.
- Acetoacetyl-CoA <=> Acetyl-CoA. 2 Acetyl-CoA <=> CoA + Acetoacetyl-CoA (R00238, EC 2.3.1.9). Catalysed by acetyl-CoA C-acetyltransferase: NA23_01200.

The pathway described above: Fatty acid degradation - Fervidobacterium islandicum
KEGG pathway fia00071
Class: Metabolism > Lipid metabolism
